A KEGG organism pathway
Organism: Methanothrix harundinacea (Prokaryotes > Archaea > Methanobacteriota > Methanothrix)
Genes are placed on KEGG's reference pathway by orthology. The organism may not use every step.

## Reactions
* Adenylyl sulfate => 3'-Phosphoadenylyl sulfate. ATP + Adenylyl sulfate <=> ADP + 3'-Phosphoadenylyl sulfate (R00509, EC 2.7.1.25). Catalysed by adenylylsulfate kinase: Mhar_1239.
* Methanethiol => Dimethyl sulfide. S-Adenosyl-L-methionine + Methanethiol <=> S-Adenosyl-L-homocysteine + Dimethyl sulfide (R11546, EC 2.1.1.334). Catalysed by methanethiol S-methyltransferase: Mhar_0676.
* Thiosulfate => Sulfite. Thiosulfate + Cyanide ion <=> Sulfite + Thiocyanate (R01931, EC 2.8.1.1). Catalysed by thiosulfate/3-mercaptopyruvate sulfurtransferase: Mhar_0023, Mhar_1146, Mhar_1455, Mhar_1542, Mhar_1556, Mhar_1559, Mhar_2038.

## Other genes on the map
* Mhar_1301: ABC transporter, substrate-binding protein, aliphatic sulfonates family [K15553]
* Mhar_1302: ABC transporter, permease protein [K15554]
* Mhar_0957: ABC transporter, ATP-binding protein [K15555; EC 7.6.2.14]

This pathway is Sulfur metabolism - Methanothrix harundinacea.
KEGG pathway mhi00920
Class: Metabolism > Energy metabolism
